# Purine metabolism - Erwinia pyrifoliae DSM 12163
KEGG pathway epr00230
Organism: Erwinia pyrifoliae DSM 12163 (Prokaryotes > Bacteria > Enterobacteria > Erwinia)
Genes are placed on KEGG's reference pathway by orthology. The organism may not use every step.
Class: Metabolism > Nucleotide metabolism

## De novo purine biosynthesis, PRPP + glutamine => IMP (module M00048, complete in this genome)
1) 5-Phospho-alpha-D-ribose 1-diphosphate + L-Glutamine => 5-Phosphoribosylamine. 5-Phosphoribosylamine + Diphosphate + L-Glutamate <=> L-Glutamine + 5-Phospho-alpha-D-ribose 1-diphosphate + H2O (R01072, EC 2.4.2.14). Catalysed by amidophosphoribosyltransferase: purF (EPYR_01311).
2) 5-Phosphoribosylamine => 5'-Phosphoribosylglycinamide. ATP + 5-Phosphoribosylamine + Glycine <=> ADP + Orthophosphate + 5'-Phosphoribosylglycinamide (R04144, EC 6.3.4.13). Catalysed by phosphoribosylamine---glycine ligase: purD (EPYR_00280).
3) 5'-Phosphoribosylglycinamide => 5'-Phosphoribosyl-N-formylglycinamide. 10-Formyltetrahydrofolate + 5'-Phosphoribosylglycinamide <=> Tetrahydrofolate + 5'-Phosphoribosyl-N-formylglycinamide (R04325, EC 2.1.2.2). Catalysed by phosphoribosylglycinamide formyltransferase 1: purN (EPYR_01152). Alternatively: Formate + ATP + 5'-Phosphoribosylglycinamide <=> ADP + Orthophosphate + 5'-Phosphoribosyl-N-formylglycinamide (R06974, EC 6.3.1.21). Catalysed by phosphoribosylglycinamide formyltransferase 2: purT (EPYR_01697).
4) 5'-Phosphoribosyl-N-formylglycinamide => 2-(Formamido)-N1-(5'-phosphoribosyl)acetamidine. ATP + 5'-Phosphoribosyl-N-formylglycinamide + L-Glutamine + H2O <=> ADP + Orthophosphate + 2-(Formamido)-N1-(5'-phosphoribosyl)acetamidine + L-Glutamate (R04463, EC 6.3.5.3). Catalysed by phosphoribosylformylglycinamidine synthase: purL (EPYR_01077).
5) 2-(Formamido)-N1-(5'-phosphoribosyl)acetamidine => Aminoimidazole ribotide. ATP + 2-(Formamido)-N1-(5'-phosphoribosyl)acetamidine <=> ADP + Orthophosphate + Aminoimidazole ribotide (R04208, EC 6.3.3.1). Catalysed by phosphoribosylformylglycinamidine cyclo-ligase: purM (EPYR_01153).
6) Aminoimidazole ribotide => 5-Carboxyamino-1-(5-phospho-D-ribosyl)imidazole. ATP + Aminoimidazole ribotide + HCO3- <=> ADP + Orthophosphate + 5-Carboxyamino-1-(5-phospho-D-ribosyl)imidazole (R07404, EC 6.3.4.18). Catalysed by 5-(carboxyamino)imidazole ribonucleotide synthase: purK (EPYR_02773).
7) 5-Carboxyamino-1-(5-phospho-D-ribosyl)imidazole <=> 1-(5-Phospho-D-ribosyl)-5-amino-4-imidazolecarboxylate (R07405, EC 5.4.99.18). Catalysed by 5-(carboxyamino)imidazole ribonucleotide mutase: purE (EPYR_02772).
8) 1-(5-Phospho-D-ribosyl)-5-amino-4-imidazolecarboxylate <=> 1-(5'-Phosphoribosyl)-5-amino-4-(N-succinocarboxamide)-imidazole. ATP + 1-(5-Phospho-D-ribosyl)-5-amino-4-imidazolecarboxylate + L-Aspartate <=> ADP + Orthophosphate + 1-(5'-Phosphoribosyl)-5-amino-4-(N-succinocarboxamide)-imidazole (R04591, EC 6.3.2.6). Catalysed by phosphoribosylaminoimidazole-succinocarboxamide synthase: purC (EPYR_01166).
9) 1-(5'-Phosphoribosyl)-5-amino-4-(N-succinocarboxamide)-imidazole <=> 1-(5'-Phosphoribosyl)-5-amino-4-imidazolecarboxamide. 1-(5'-Phosphoribosyl)-5-amino-4-(N-succinocarboxamide)-imidazole <=> Fumarate + 1-(5'-Phosphoribosyl)-5-amino-4-imidazolecarboxamide (R04559, EC 4.3.2.2). Catalysed by adenylosuccinate lyase: purB (EPYR_02250).
10) 1-(5'-Phosphoribosyl)-5-amino-4-imidazolecarboxamide => 1-(5'-Phosphoribosyl)-5-formamido-4-imidazolecarboxamide. 10-Formyltetrahydrofolate + 1-(5'-Phosphoribosyl)-5-amino-4-imidazolecarboxamide <=> Tetrahydrofolate + 1-(5'-Phosphoribosyl)-5-formamido-4-imidazolecarboxamide (R04560, EC 2.1.2.3). Catalysed by phosphoribosylaminoimidazolecarboxamide formyltransferase / IMP cyclohydrolase: purH (EPYR_00281).
11) 1-(5'-Phosphoribosyl)-5-formamido-4-imidazolecarboxamide <=> IMP. IMP + H2O <=> 1-(5'-Phosphoribosyl)-5-formamido-4-imidazolecarboxamide (R01127, EC 3.5.4.10). Catalysed by phosphoribosylaminoimidazolecarboxamide formyltransferase / IMP cyclohydrolase: purH.

## Guanine ribonucleotide biosynthesis, IMP => GDP,GTP (module M00050, complete in this genome)
1) IMP => Xanthosine 5'-phosphate. IMP + NAD+ + H2O <=> Xanthosine 5'-phosphate + NADH + H+ (R01130, EC 1.1.1.205). Catalysed by IMP dehydrogenase: guaB (EPYR_01118).
2) Xanthosine 5'-phosphate => GMP. ATP + Xanthosine 5'-phosphate + Ammonia <=> AMP + Diphosphate + GMP (R01230, EC 6.3.5.2). Catalysed by GMP synthase (glutamine-hydrolysing): guaA (EPYR_01119). Alternatively: ATP + Xanthosine 5'-phosphate + L-Glutamine + H2O <=> AMP + Diphosphate + GMP + L-Glutamate (R01231, EC 6.3.5.2). Catalysed by GMP synthase (glutamine-hydrolysing): guaA.
3) GMP <=> GDP. ATP + GMP <=> ADP + GDP (R00332, EC 2.7.4.8). Catalysed by guanylate kinase: gmk (EPYR_00044).
4) GDP <=> GTP. ATP + GDP <=> ADP + GTP (R00330, EC 2.7.4.6). Catalysed by nucleoside-diphosphate kinase: ndk (EPYR_01104).

## Adenine ribonucleotide biosynthesis, IMP => ADP,ATP (module M00049, complete in this genome)
1) IMP => N6-(1,2-Dicarboxyethyl)-AMP. GTP + IMP + L-Aspartate <=> GDP + Orthophosphate + N6-(1,2-Dicarboxyethyl)-AMP (R01135, EC 6.3.4.4). Catalysed by adenylosuccinate synthase: purA (EPYR_00527).
2) N6-(1,2-Dicarboxyethyl)-AMP => AMP. N6-(1,2-Dicarboxyethyl)-AMP <=> Fumarate + AMP (R01083, EC 4.3.2.2). Catalysed by adenylosuccinate lyase: purB.
3) AMP <=> ADP. ATP + AMP <=> 2 ADP (R00127, EC 2.7.4.3). Catalysed by adenylate kinase: adk (EPYR_02795).
4) ADP <=> ATP. ATP + NDP <=> ADP + Nucleoside triphosphate (R00331, EC 2.7.4.6). Catalysed by nucleoside-diphosphate kinase: ndk.

## Deoxyribonucleotide biosynthesis, ADP/GDP/CDP/UDP => dATP/dGTP/dCTP/dUTP (module M00053, complete in this genome)
1) ADP => dADP. dADP + Thioredoxin disulfide + H2O <=> Thioredoxin + ADP (R02017, EC 1.17.4.1). Catalysed by ribonucleoside-diphosphate reductase alpha chain: nrdE (EPYR_00967), nrdA (EPYR_01366); ribonucleoside-diphosphate reductase beta chain: nrdF (EPYR_00966), nrdB (EPYR_01365).
2) dADP <=> dATP. ATP + dADP <=> ADP + dATP (R01137, EC 2.7.4.6). Catalysed by nucleoside-diphosphate kinase: ndk.
3) New starting compound: GDP => dGDP. dGDP + Thioredoxin disulfide + H2O <=> GDP + Thioredoxin (R02019, EC 1.17.4.1). Catalysed by ribonucleoside-diphosphate reductase alpha chain: nrdE, nrdA; ribonucleoside-diphosphate reductase beta chain: nrdF, nrdB.
4) dGDP <=> dGTP. ATP + dGDP <=> ADP + dGTP (R01857, EC 2.7.4.6). Catalysed by nucleoside-diphosphate kinase: ndk.
5) New starting compound: CDP => dCDP. dCDP + Thioredoxin disulfide + H2O <=> Thioredoxin + CDP (R02024, EC 1.17.4.1). Catalysed by ribonucleoside-diphosphate reductase alpha chain: nrdE, nrdA; ribonucleoside-diphosphate reductase beta chain: nrdF, nrdB.
6) dCDP => dCTP. ATP + dCDP <=> ADP + dCTP (R02326, EC 2.7.4.6). Catalysed by nucleoside-diphosphate kinase: ndk.
7) New starting compound: UDP => dUDP. dUDP + Thioredoxin disulfide + H2O <=> Thioredoxin + UDP (R02018, EC 1.17.4.1). Catalysed by ribonucleoside-diphosphate reductase alpha chain: nrdE, nrdA; ribonucleoside-diphosphate reductase beta chain: nrdF, nrdB.
8) dUDP => dUTP. ATP + dUDP <=> ADP + dUTP (R02331, EC 2.7.4.6). Catalysed by nucleoside-diphosphate kinase: ndk.

## Purine degradation, xanthine => urea (module M00546, partly present)
1) Xanthine => Urate. Reaction R02103 or R02107. No gene is listed for this step.
2) Urate => 5-Hydroxyisourate. Urate + NADH + H+ + Oxygen <=> 5-Hydroxyisourate + NAD+ + H2O (R09514, EC 1.14.13.113). Catalysed by FAD-dependent urate hydroxylase: EPYR_01981.
3) 5-Hydroxyisourate => 5-Hydroxy-2-oxo-4-ureido-2,5-dihydro-1H-imidazole-5-carboxylate. 5-Hydroxyisourate + H2O <=> 5-Hydroxy-2-oxo-4-ureido-2,5-dihydro-1H-imidazole-5-carboxylate (R06601, EC 3.5.2.17). Catalysed by 5-hydroxyisourate hydrolase: pucM (EPYR_02975).
4) 5-Hydroxy-2-oxo-4-ureido-2,5-dihydro-1H-imidazole-5-carboxylate => (S)-Allantoin. 5-Hydroxy-2-oxo-4-ureido-2,5-dihydro-1H-imidazole-5-carboxylate <=> (S)-Allantoin + CO2 (R06604, EC 4.1.1.97). Catalysed by 2-oxo-4-hydroxy-4-carboxy-5-ureidoimidazoline decarboxylase: EPYR_02976.
5) (S)-Allantoin <=> Allantoate. (S)-Allantoin + H2O <=> Allantoate (R02425, EC 3.5.2.5). Catalysed by allantoinase: EPYR_02991.
6) Allantoate <=> Urea. Reaction R02422. No gene is listed for this step.

## Adenine ribonucleotide degradation, AMP => Urate (module M00958, partly present)
1) AMP => IMP. Reaction R00181. No gene is listed for this step.
2) IMP => Inosine. IMP + H2O <=> Inosine + Orthophosphate (R01126, EC 3.1.3.5). Catalysed by 5'-nucleotidase: nagD (EPYR_02671); 5'/3'-nucleotidase: surE (EPYR_03053); 5'-nucleotidase / UDP-sugar diphosphatase: ushA (EPYR_02787).
3) From the substrate of step 1: AMP => Adenosine. AMP + H2O <=> Adenosine + Orthophosphate (R00183, EC 3.1.3.5). Catalysed by 5'-nucleotidase: nagD; 5'/3'-nucleotidase: surE; 5'-nucleotidase / UDP-sugar diphosphatase: ushA.
4) Adenosine => Inosine. Adenosine + H2O <=> Inosine + Ammonia (R01560, EC 3.5.4.4). Catalysed by adenosine deaminase: add (EPYR_02002); purine-nucleoside/S-methyl-5'-thioadenosine phosphorylase / adenosine deaminase: yfiH (EPYR_03004).
5) Inosine <=> Hypoxanthine. Inosine + Orthophosphate <=> Hypoxanthine + alpha-D-Ribose 1-phosphate (R01863, EC 2.4.2.1). Catalysed by purine-nucleoside phosphorylase: deoD (EPYR_00698); purine-nucleoside/S-methyl-5'-thioadenosine phosphorylase / adenosine deaminase: yfiH; purine/pyrimidine-nucleoside phosphorylase: yaiE (EPYR_02906).
6) Hypoxanthine => Xanthine. Reaction R01768 or R01769. No gene is listed for this step.
7) Xanthine => Urate. Reaction R02103 or R02107. No gene is listed for this step.

## Guanine ribonucleotide degradation, GMP => Urate (module M00959, partly present)
1) GMP => Guanosine. GMP + H2O <=> Guanosine + Orthophosphate (R01227, EC 3.1.3.5). Catalysed by 5'-nucleotidase: nagD; 5'/3'-nucleotidase: surE; 5'-nucleotidase / UDP-sugar diphosphatase: ushA.
2) Guanosine <=> Guanine. Guanosine + Orthophosphate <=> Guanine + alpha-D-Ribose 1-phosphate (R02147, EC 2.4.2.1). Catalysed by purine-nucleoside phosphorylase: deoD; purine-nucleoside/S-methyl-5'-thioadenosine phosphorylase / adenosine deaminase: yfiH; purine/pyrimidine-nucleoside phosphorylase: yaiE.
3) Guanine => Xanthine. Guanine + H2O <=> Xanthine + Ammonia (R01676, EC 3.5.4.3). Catalysed by guanine deaminase: ygfP (EPYR_01983).
4) Xanthine => Urate. Reaction R02103 or R02107. No gene is listed for this step.

## Further reactions
D-Ribose 5-phosphate => 5-Phospho-alpha-D-ribose 1-diphosphate. ATP + D-Ribose 5-phosphate <=> AMP + 5-Phospho-alpha-D-ribose 1-diphosphate (R01049, EC 2.7.6.1). Catalysed by ribose-phosphate pyrophosphokinase: prsA (EPYR_02131).
1-(5'-Phosphoribosyl)-5-amino-4-imidazolecarboxamide <=> 5-Amino-4-imidazolecarboxyamide. 1-(5'-Phosphoribosyl)-5-amino-4-imidazolecarboxamide + Diphosphate <=> 5-Amino-4-imidazolecarboxyamide + 5-Phospho-alpha-D-ribose 1-diphosphate (R04378, EC 2.4.2.7). Catalysed by adenine phosphoribosyltransferase: apt (EPYR_02809).
AMP => Adenine. AMP + H2O <=> Adenine + D-Ribose 5-phosphate (R00182, EC 3.2.2.4). Catalysed by AMP nucleosidase: amn (EPYR_01541); pyrimidine/purine-5'-nucleotide nucleosidase: ygdH (EPYR_03085).
Hypoxanthine => IMP. IMP + Diphosphate <=> Hypoxanthine + 5-Phospho-alpha-D-ribose 1-diphosphate (R01132, EC 2.4.2.8). Catalysed by hypoxanthine phosphoribosyltransferase: hpt (EPYR_00884).
Adenine <=> Deoxyadenosine. Deoxyadenosine + Orthophosphate <=> Adenine + 2-Deoxy-D-ribose 1-phosphate (R02557, EC 2.4.2.1). Catalysed by purine-nucleoside phosphorylase: deoD.
dAMP <=> dADP. ATP + dAMP <=> ADP + dADP (R01547, EC 2.7.4.3). Catalysed by adenylate kinase: adk.
dAMP <=> Deoxyadenosine. dAMP + H2O <=> Deoxyadenosine + Orthophosphate (R02088, EC 3.1.3.5, 3.1.3.89). Catalysed by 5'-nucleotidase: nagD; 5'/3'-nucleotidase: surE; 5'-nucleotidase: yfdR (EPYR_02237); 5'-deoxynucleotidase: yfbR (EPYR_01340); 5'-nucleotidase / UDP-sugar diphosphatase: ushA.
Deoxyadenosine => Deoxyinosine. Deoxyadenosine + H2O <=> Deoxyinosine + Ammonia (R02556, EC 3.5.4.4). Catalysed by adenosine deaminase: add.
Deoxyinosine <=> Hypoxanthine. Deoxyinosine + Orthophosphate <=> Hypoxanthine + 2-Deoxy-D-ribose 1-phosphate (R02748, EC 2.4.2.1). Catalysed by purine-nucleoside phosphorylase: deoD.
AMP <=> Adenine. AMP + Diphosphate <=> Adenine + 5-Phospho-alpha-D-ribose 1-diphosphate (R00190, EC 2.4.2.7). Catalysed by adenine phosphoribosyltransferase: apt.
Inosine <=> IMP. ATP + Inosine <=> ADP + IMP (R01131, EC 2.7.1.73). Catalysed by inosine kinase: gsk (EPYR_02793).
Adenosine <=> Adenine. Adenosine + Orthophosphate <=> Adenine + alpha-D-Ribose 1-phosphate (R01561, EC 2.4.2.1). Catalysed by purine-nucleoside phosphorylase: deoD; purine-nucleoside/S-methyl-5'-thioadenosine phosphorylase / adenosine deaminase: yfiH; purine/pyrimidine-nucleoside phosphorylase: yaiE.
Xanthine => Xanthosine 5'-phosphate. Xanthosine 5'-phosphate + Diphosphate <=> Xanthine + 5-Phospho-alpha-D-ribose 1-diphosphate (R02142, EC 2.4.2.22, 2.4.2.8). Catalysed by hypoxanthine phosphoribosyltransferase: hpt; xanthine phosphoribosyltransferase: gpt (EPYR_02956).
Xanthosine 5'-phosphate => Xanthosine. Xanthosine 5'-phosphate + H2O <=> Xanthosine + Orthophosphate (R02719, EC 3.1.3.5). Catalysed by 5'-nucleotidase: nagD; 5'/3'-nucleotidase: surE; 5'-nucleotidase / UDP-sugar diphosphatase: ushA.
Xanthosine <=> Xanthine. Xanthosine + Orthophosphate <=> Xanthine + alpha-D-Ribose 1-phosphate (R02297, EC 2.4.2.1). Catalysed by purine-nucleoside phosphorylase: deoD; purine/pyrimidine-nucleoside phosphorylase: yaiE.
(S)-Allantoin <=> (R)(-)-Allantoin (R03925, EC 5.1.99.3). Catalysed by allantoin racemase: hyuE (EPYR_02992).
Allantoate => (S)-Ureidoglycine. Allantoate + H2O <=> (S)-Ureidoglycine + Ammonia + CO2 (R02423, EC 3.5.3.9). Catalysed by allantoate deiminase: amaB (EPYR_02977).
Oxalureate => Oxamate + Carbamoyl phosphate. Carbamoyl phosphate + Oxamate <=> Orthophosphate + Oxalureate (R02937, EC 2.1.3.5). Catalysed by oxamate carbamoyltransferase: gatA (EPYR_02987).
Oxamate => Oxalate + Ammonia. Oxamate + H2O <=> Oxalate + Ammonia (R11617, EC 3.5.1.126). Catalysed by oxamate amidohydrolase: ggt (EPYR_02985).
(S)-Ureidoglycine => Glycine + Oxalureate. (S)-Ureidoglycine + Glyoxylate <=> Glycine + Oxalureate (R10908, EC 2.6.1.112). Catalysed by (S)-ureidoglycine---glyoxylate transaminase: pucG (EPYR_02978).
P1,P4-Bis(5'-adenosyl)tetraphosphate => ADP. P1,P4-Bis(5'-adenosyl)tetraphosphate + H2O <=> 2 ADP (R00125, EC 3.6.1.41). Catalysed by bis(5'-nucleosyl)-tetraphosphatase (symmetrical): apaH (EPYR_00752).
ATP => AMP. ATP + H2O <=> AMP + Diphosphate (R00087, EC 3.6.1.9). Catalysed by nucleoside triphosphate diphosphatase: mazG (EPYR_03075).
ATP => 3',5'-Cyclic AMP. ATP <=> 3',5'-Cyclic AMP + Diphosphate (R00089, EC 4.6.1.1). Catalysed by adenylate cyclase, class 1: cyaA (EPYR_00211).
3',5'-Cyclic AMP => AMP. 3',5'-Cyclic AMP + H2O <=> AMP (R00191, EC 3.1.4.53). Catalysed by 3',5'-cyclic-AMP phosphodiesterase: icc (EPYR_00459).
ATP => dATP. ATP + Formate <=> dATP + CO2 + H2O (R11634, EC 1.1.98.6). Catalysed by ribonucleoside-triphosphate reductase (formate): nrdD (EPYR_00387).
GMP => IMP. IMP + Ammonia + NADP+ <=> GMP + NADPH + H+ (R01134, EC 1.7.1.7). Catalysed by GMP reductase: guaC (EPYR_00819).
GMP <=> Guanosine. ATP + Guanosine <=> ADP + GMP (R01228, EC 2.7.1.73). Catalysed by inosine kinase: gsk.
Guanine => GMP. GMP + Diphosphate <=> Guanine + 5-Phospho-alpha-D-ribose 1-diphosphate (R01229, EC 2.4.2.22, 2.4.2.8). Catalysed by hypoxanthine phosphoribosyltransferase: hpt; xanthine phosphoribosyltransferase: gpt.
dGTP => dGMP. dGTP + H2O <=> dGMP + Diphosphate (R01855, EC 3.6.1.-). Catalysed by XTP/dITP diphosphohydrolase: yggV (EPYR_03231).
dGMP <=> Deoxyguanosine. dGMP + H2O <=> Deoxyguanosine + Orthophosphate (R01968, EC 3.1.3.5, 3.1.3.89). Catalysed by 5'-nucleotidase: nagD; 5'/3'-nucleotidase: surE; 5'-nucleotidase: yfdR; 5'-deoxynucleotidase: yfbR; 5'-nucleotidase / UDP-sugar diphosphatase: ushA.
dGMP <=> dGDP. ATP + dGMP <=> ADP + dGDP (R02090, EC 2.7.4.8). Catalysed by guanylate kinase: gmk.
N6-Succino-2-amino-2'-deoxyadenylate => dZMP. N6-Succino-2-amino-2'-deoxyadenylate <=> dZMP + Fumarate (R12851, EC 4.3.2.2). Catalysed by adenylosuccinate lyase: purB.
dZMP => dZDP. dZMP + ATP <=> dZDP + ADP (R12852, EC 2.7.4.8). Catalysed by guanylate kinase: gmk.
dZDP => dZTP. dZDP + ATP <=> dZTP + ADP (R12853, EC 2.7.4.6). Catalysed by nucleoside-diphosphate kinase: ndk.
Deoxyguanosine <=> Guanine. Deoxyguanosine + Orthophosphate <=> Guanine + 2-Deoxy-D-ribose 1-phosphate (R01969, EC 2.4.2.1). Catalysed by purine-nucleoside phosphorylase: deoD.
dGTP => Deoxyguanosine. dGTP + H2O <=> Deoxyguanosine + Triphosphate (R01856, EC 3.1.5.1). Catalysed by dGTPase: dgt (EPYR_00912).
GTP => GMP. GTP + H2O <=> GMP + Diphosphate (R00426, EC 3.6.1.9). Catalysed by nucleoside triphosphate diphosphatase: mazG.
GTP => Guanosine 3'-diphosphate 5'-triphosphate. ATP + GTP <=> AMP + Guanosine 3'-diphosphate 5'-triphosphate (R00429, EC 2.7.6.5). Catalysed by GTP pyrophosphokinase: relA (EPYR_03076); GTP diphosphokinase / guanosine-3',5'-bis(diphosphate) 3'-diphosphatase: spoT (EPYR_00042).
Guanosine 3'-diphosphate 5'-triphosphate <=> Guanosine 3',5'-bis(diphosphate). Guanosine 3'-diphosphate 5'-triphosphate + H2O <=> Guanosine 3',5'-bis(diphosphate) + Orthophosphate (R03409, EC 3.6.1.11, 3.6.1.40). Catalysed by exopolyphosphatase / guanosine-5'-triphosphate,3'-diphosphate pyrophosphatase: gppA (EPYR_00190), ppx (EPYR_01147).
Guanosine 3',5'-bis(diphosphate) <=> GDP. Guanosine 3',5'-bis(diphosphate) + H2O <=> GDP + Diphosphate (R00336, EC 3.1.7.2). Catalysed by GTP diphosphokinase / guanosine-3',5'-bis(diphosphate) 3'-diphosphatase: spoT; guanosine-3',5'-bis(diphosphate) 3'-pyrophosphohydrolase: EPYR_03890.
GTP => 3',5'-Cyclic GMP. GTP <=> 3',5'-Cyclic GMP + Diphosphate (R00434, EC 4.6.1.1). Catalysed by adenylate cyclase, class 1: cyaA.
GTP => dGTP. GTP + Formate <=> dGTP + CO2 + H2O (R11633, EC 1.1.98.6). Catalysed by ribonucleoside-triphosphate reductase (formate): nrdD.
ITP => IDP. ITP + H2O <=> IDP + Orthophosphate (R00719, EC 3.6.1.73). Catalysed by inosine/xanthosine triphosphatase: yjjX (EPYR_00717).
IDP <=> ITP. ATP + IDP <=> ADP + ITP (R00722, EC 2.7.4.6). Catalysed by nucleoside-diphosphate kinase: ndk.
ITP => IMP. ITP + H2O <=> IMP + Diphosphate (R00720, EC 3.6.1.66). Catalysed by XTP/dITP diphosphohydrolase: yggV; nucleoside triphosphate diphosphatase: mazG.
ADP-ribose => D-Ribose 5-phosphate. ADP-ribose + H2O <=> AMP + D-Ribose 5-phosphate (R01054, EC 3.6.1.13, 3.6.1.-). Catalysed by ADP-ribose diphosphatase: yqiE (EPYR_00457); ADP compounds hydrolase: yrfE (EPYR_03681).
alpha-D-Ribose 1-phosphate <=> D-Ribose 5-phosphate (R01057, EC 5.4.2.2, 5.4.2.7). Catalysed by phosphoglucomutase: pgm (EPYR_02658); phosphopentomutase: deoB (EPYR_00697).
XTP => Xanthosine 5'-phosphate. XTP + H2O <=> Xanthosine 5'-phosphate + Diphosphate (R02720, EC 3.6.1.66). Catalysed by XTP/dITP diphosphohydrolase: yggV.
dIDP <=> dITP. ATP + dIDP <=> ADP + dITP (R03530, EC 2.7.4.6). Catalysed by nucleoside-diphosphate kinase: ndk.
dITP => 2'-Deoxyinosine 5'-phosphate. dITP + H2O <=> 2'-Deoxyinosine 5'-phosphate + Diphosphate (R03531, EC 3.6.1.66). Catalysed by XTP/dITP diphosphohydrolase: yggV.
3'-AMP => Adenosine. 3'-AMP + H2O <=> Adenosine + Orthophosphate (R01562, EC 3.1.3.6). Catalysed by 5'/3'-nucleotidase: surE.
Guanosine 3'-phosphate => Guanosine. Guanosine 3'-phosphate + H2O <=> Guanosine + Orthophosphate (R02148, EC 3.1.3.6). Catalysed by 5'/3'-nucleotidase: surE.
Sulfate => Adenylyl sulfate. ATP + Sulfate <=> Diphosphate + Adenylyl sulfate (R00529, EC 2.7.7.4). Catalysed by sulfate adenylyltransferase subunit 1: cysN (EPYR_03060); sulfate adenylyltransferase subunit 2: cysD (EPYR_03061).
Adenylyl sulfate => 3'-Phosphoadenylyl sulfate. ATP + Adenylyl sulfate <=> ADP + 3'-Phosphoadenylyl sulfate (R00509, EC 2.7.1.25). Catalysed by adenylylsulfate kinase: cysC (EPYR_03059).

## Modules complete in this genome
De novo purine biosynthesis, PRPP + glutamine => IMP (M00048)
Adenine ribonucleotide biosynthesis, IMP => ADP,ATP (M00049)
Guanine ribonucleotide biosynthesis, IMP => GDP,GTP (M00050)
Deoxyribonucleotide biosynthesis, ADP/GDP/CDP/UDP => dATP/dGTP/dCTP/dUTP (M00053)
PRPP biosynthesis, ribose-5P => PRPP (M00005)
